SYF2
Organism: Homo sapiens
Evidence: text mining, prediction, high-throughput screens or automatic expansion of pathway diagrams; not curated as such by hand
Identifier: O95926
Protein name: Pre-mRNA-splicing factor SYF2

Text-mined or predicted regulation:
1. GATA2 (Endothelial transcription factor GATA-2) regulates transcription of SYF2 [PAZAR, DoRothEA confidence D; PMID 21808000]
2. TAL1 (T-cell acute lymphocytic leukemia protein 1) regulates transcription of SYF2 [PAZAR, DoRothEA confidence D; PMID 21795385]
3. Transcription factors without a cited paper, each regulates transcription of SYF2: CEBPA, CTCF, EGR1, ESR1, ETS1, FOS, FOXA1, GATA3, HNF4A, MITF, RUNX1, SOX2, STAT1, TFAP2C [PAZAR, DoRothEA confidence D]; ELF1 [ENCODE-proximal]

Intercellular roles and location: intracellular